Organism: Albidovulum aquaemixtae. Proteins placed by automatic annotation (unreviewed entries).

Sub-pathway: pyridoxine 5'-phosphate from D-erythrose 4-phosphate
Step 4 of 5: 4-hydroxythreonine-4-phosphate dehydrogenase (EC 1.1.1.262). Genes: pdxA (DEA8626_01588, A0A2R8B5Z4)
  4-(phosphooxy)-L-threonine + NAD(+) = 3-amino-2-oxopropyl phosphate + CO2 + NADH [RHEA:32275]
Step 5 of 5: pyridoxine 5'-phosphate synthase (EC 2.6.99.2). Genes: pdxJ (DEA8626_00101, A0A2R8B1S8)
  3-amino-2-oxopropyl phosphate + 1-deoxy-D-xylulose 5-phosphate = pyridoxine 5'-phosphate + phosphate + 2 H2O + H(+) [RHEA:15265]

Pathway: pyridoxine 5'-phosphate biosynthesis (cofactor biosynthesis) in Albidovulum aquaemixtae.
